Pathway: Tuberculosis - Mycobacterium ostraviense
KEGG pathway mot05152
Organism: Mycobacterium ostraviense (Prokaryotes > Bacteria > Actinomycetota > Mycobacterium)
The steps and any description are KEGG's general ones. This genome's genes are matched to them by orthology.
Only part of this genome's gene assignments is listed here.
Class: Human Diseases > Infectious disease: bacterial

Tuberculosis, or TB, is an infectious disease caused by Mycobacterium tuberculosis. One third of the world's population is thought to be infected with TB. About 90% of those infected result in latent infections, and about 10% of latent infections develop active diseases when their immune system is impaired due to the age, other diseases such as AIDS or exposure to immunosuppressive drugs. TB is transmitted through the air and primarily attacks the lungs, then it can spread by the circulatory system to other parts of body. Once TB bacilli have entered the host by the respiratory route and infected macrophages in the lungs, they interfere with phagosomal maturation, antigen presentation, apoptosis and host immune system to establish persistent or latent infection.

[Genes]
- pstS (LTS72_00865): phosphate transport system substrate-binding protein [K02040]
- pstS (LTS72_02295): phosphate transport system substrate-binding protein [K02040]
- pstS (LTS72_02315): phosphate transport system substrate-binding protein [K02040]
- pstS (LTS72_16165): phosphate transport system substrate-binding protein [K02040]
- dnaK (LTS72_22755): molecular chaperone DnaK [K04043]
- groL (LTS72_20020): chaperonin GroEL [K04077; EC 5.6.1.7]
- groL (LTS72_22215): chaperonin GroEL [K04077; EC 5.6.1.7]
- LTS72_20230: lipoprotein LpqH [K14953]
- LTS72_26650: lipoprotein LpqH [K14953]
